A KEGG organism pathway
Organism: Staphylococcus hyicus (Prokaryotes > Bacteria > Bacilli > Staphylococcus)
Projected from a reference pathway through KEGG orthologs, so not all of it need apply to this organism.
Only part of this genome's gene assignments is listed here.

## Interactions and regulation (reference wiring, genes placed by orthology)
  ptsI activates ptsH by phosphorylation.
  ptsH activates crr, SHYC_01850 [nagE], the complex of SHYC_10810 [malX] + crr, the complex of treP + crr, the complex of lacE + lacF, the complex of SHYC_01310 [ulaA] + SHYC_01300 [ulaC] + SHYC_01305 [ulaB], ptsG and SHYC_01790 [manP] by phosphorylation.
  crr is linked to D-Glucose 6-phosphate (relation type not given).
  ptsG is linked to D-Glucose 6-phosphate (relation type not given).
  SHYC_01850 [nagE] is linked to N-Acetyl-D-glucosamine 6-phosphate (relation type not given).
  The complex of SHYC_10810 [malX] + crr is linked to Maltose 6'-phosphate/D-Glucose 6-phosphate (relation type not given).
  crr is linked to Arbutin 6-phosphate/Salicin 6-phosphate/6-Phospho-beta-D-glucosyl-(1,4)-D-glucose (relation type not given).
  crr is linked to N-Acetylmuramic acid 6-phosphate (relation type not given).
  The complex of treP + crr is linked to alpha,alpha'-Trehalose 6-phosphate (relation type not given).
  SHYC_01790 [manP] activates D-Mannose 6-phosphate by phosphorylation.
  The complex of lacE + lacF is linked to Lactose 6'-phosphate (relation type not given).
  The complex of SHYC_01310 [ulaA] + SHYC_01300 [ulaC] + SHYC_01305 [ulaB] is linked to L-Ascorbate 6-phosphate (relation type not given).
  ptsH activates fruA by phosphorylation.
  D-Glucose is linked to crr (relation type not given).
  fruK is linked to beta-D-Fructose 1,6-bisphosphate (relation type not given).
  N-Acetyl-D-glucosamine is linked to SHYC_01850 [nagE] (relation type not given).
  Maltose/D-Glucose is linked to the complex of SHYC_10810 [malX] + crr (relation type not given).
  D-Glucose/D-Glucoside is linked to ptsG (relation type not given).
  Arbutin/Salicin/Cellobiose is linked to crr (relation type not given).
  alpha,alpha-Trehalose is linked to the complex of treP + crr (relation type not given).
  N-Acetylmuramate is linked to crr (relation type not given).
  Lactose is linked to the complex of lacE + lacF (relation type not given).
  D-Mannose activates SHYC_01790 [manP] by phosphorylation.
  Ascorbate is linked to the complex of SHYC_01310 [ulaA] + SHYC_01300 [ulaC] + SHYC_01305 [ulaB] (relation type not given).

## Genes
  fruK (SHYC_10205): 1-phosphofructokinase [K00882; EC 2.7.1.56]
  fruA (SHYC_10200): fructose PTS system EIIBC or EIIC component [K02770; EC 2.7.1.202]
  crr (SHYC_07375): PTS glucose transporter subunit IIA [K02777; EC 2.7.1.-]
  ptsH (SHYC_08905): phosphocarrier protein HPr [K02784]
  lacF (SHYC_03365): lactose PTS system EIIA component [K02786; EC 2.7.1.207]
  lacE (SHYC_03370): lactose PTS system EIICB component [K02788; EC 2.7.1.207]
  SHYC_10810: PTS transporter subunit IIB [K02791; EC 2.7.1.199, 2.7.1.208]
  SHYC_01850: PTS transporter subunit IIBC [K02804; EC 2.7.1.193]
  treP (SHYC_11395): trehalose PTS system EIIBC or EIIBCA component [K02819; EC 2.7.1.201]
  SHYC_01300: PTS transporter subunit IIA [K02821; EC 2.7.1.194]
  SHYC_01305: PTS transporter subunit IIB [K02822; EC 2.7.1.194]
  SHYC_01310: PTS transporter subunit IIC [K03475]
  ptsI (SHYC_08900): phosphoenolpyruvate-protein phosphotransferase (PTS system enzyme I) [K08483; EC 2.7.3.9]
  ptsG (SHYC_07600): PTS system glucose-specific transporter subunit IICBA [K20118; EC 2.7.1.199]
  SHYC_01790: PTS transporter subunit IIABC [K25814; EC 2.7.1.191]

The pathway described above: Phosphotransferase system (PTS) - Staphylococcus hyicus
KEGG pathway shu02060
Class: Environmental Information Processing > Membrane transport

The phosphoenolpyruvate (PEP)-dependent phosphotransferase system (PTS) is a major mechanism used by bacteria for uptake of carbohydrates, particularly hexoses, hexitols, and disaccharides, where the source of energy is from PEP. The PTS consists of two general components, enzyme I (EI) and histidine phosphocarrier protein (HPr), and of membrane-bound sugar specific permeases (enzymes II). Each enzyme II (EII) complex consists of one or two hydrophobic integral membrane domains (domains C and D) and two hydrophilic domains (domains A and B). EII complexes may exist as distinct proteins or as a single multidomain protein. The PTS catalyzes the uptake of carbohydrates and their conversion into their respective phosphoesters during transport. There are four successive phosphoryl transfers in the PTS. Initial autophosphorylation of EI, using PEP as a substrate, is followed by transfer of the phosphoryl group from EI to HPr. EIIA catalyzes the self-phosphoryl transfer from HPr after which the phosphoryl group is transferred to histidine or cysteine residues of EIIB. The sugar is transported through the membrane-bound EIIC and is phosphorylated by the appropriate sugar-specific EIIB.
